L-methionine biosynthesis via de novo pathway in Runella aurantiaca

Class: Amino-acid biosynthesis. Proteins placed by automatic annotation (unreviewed entries).

Sub-pathway: L-homocysteine from O-succinyl-L-homoserine
Step 1 of 1. Genes: metZ (DVG78_19730, A0A369I353)
  O-succinyl-L-homoserine + hydrogen sulfide = L-homocysteine + succinate [RHEA:27826]

Sub-pathway: L-homoserine from L-aspartate
Step 1 of 3: aspartate kinase (EC 2.7.2.4). Genes: DVG78_03800 (A0A369IFS8)
  L-aspartate + ATP = 4-phospho-L-aspartate + ADP [RHEA:23776]
Step 1 of 3: aspartate kinase (EC 2.7.2.4); homoserine dehydrogenase (EC 1.1.1.3). Genes: DVG78_19425 (A0A369I798)
  L-aspartate + ATP = 4-phospho-L-aspartate + ADP [RHEA:23776]
  L-homoserine + NAD(+) = L-aspartate 4-semialdehyde + NADH + H(+) [RHEA:15757]
  L-homoserine + NADP(+) = L-aspartate 4-semialdehyde + NADPH + H(+) [RHEA:15761]
Step 2 of 3: aspartate-semialdehyde dehydrogenase (EC 1.2.1.11). Genes: asd (DVG78_05025, A0A369IC75)
  L-aspartate 4-semialdehyde + phosphate + NADP(+) = 4-phospho-L-aspartate + NADPH + H(+) [RHEA:24284]

Sub-pathway: L-methionine from L-homocysteine (MetE route)
Step 1 of 1: 5-methyltetrahydropteroyltriglutamate--homocysteine S-methyltransferase (EC 2.1.1.14). Genes: metE (DVG78_17480, A0A369I783)
  5-methyltetrahydropteroyltri-L-glutamate + L-homocysteine = tetrahydropteroyltri-L-glutamate + L-methionine [RHEA:21196]

Sub-pathway: L-methionine from L-homocysteine (MetH route)
Step 1 of 1: methionine synthase (EC 2.1.1.13). Genes: DVG78_01195 (A0A369IFR9)
  (6S)-5-methyl-5,6,7,8-tetrahydrofolate + L-homocysteine = (6S)-5,6,7,8-tetrahydrofolate + L-methionine [RHEA:11172]

Sub-pathway: O-acetyl-L-homoserine from L-homoserine
Step 1 of 1: homoserine O-acetyltransferase (EC 2.3.1.31). Genes: metX (DVG78_01295, A0A369IFU3)
  L-homoserine + acetyl-CoA = O-acetyl-L-homoserine + CoA [RHEA:13701]
